A KEGG organism pathway
Organism: Paraburkholderia phytofirmans PsJN (Prokaryotes > Bacteria > Betaproteobacteria > Paraburkholderia)
Projected from a reference pathway through KEGG orthologs, so not all of it need apply to this organism.

Reactions
* L-4-Hydroxyphenylglycine + L-Arginine + L-Serine => Nocardicin G. 5 ATP + 3 L-4-Hydroxyphenylglycine + L-Arginine + L-Serine + H2O <=> 5 AMP + 5 Diphosphate + Nocardicin G + L-4-Hydroxyphenylglycyl-L-arginine (R10880). Catalysed by MbtH protein: Bphyt_4064.
* L-Aspartate => 4-Phospho-L-aspartate. ATP + L-Aspartate <=> ADP + 4-Phospho-L-aspartate (R00480, EC 2.7.2.4). Catalysed by aspartate kinase: Bphyt_2506.
* Sulfate => Adenylyl sulfate. ATP + Sulfate <=> Diphosphate + Adenylyl sulfate (R00529, EC 2.7.7.4). Catalysed by sulfate adenylyltransferase subunit 1: Bphyt_0974; sulfate adenylyltransferase subunit 2: Bphyt_0973.
* Pyruvate + L-Aspartate 4-semialdehyde => (2S,4S)-4-Hydroxy-2,3,4,5-tetrahydrodipicolinate. L-Aspartate 4-semialdehyde + Pyruvate <=> (2S,4S)-4-Hydroxy-2,3,4,5-tetrahydrodipicolinate + H2O (R10147, EC 4.3.3.7). Catalysed by 4-hydroxy-tetrahydrodipicolinate synthase: Bphyt_5899, Bphyt_6243, Bphyt_1483, Bphyt_2548.
* (2S,4S)-4-Hydroxy-2,3,4,5-tetrahydrodipicolinate => 2,3,4,5-Tetrahydrodipicolinate. 2,3,4,5-Tetrahydrodipicolinate + NAD+ + H2O <=> (2S,4S)-4-Hydroxy-2,3,4,5-tetrahydrodipicolinate + NADH + H+ (R04198, EC 1.17.1.8). Catalysed by 4-hydroxy-tetrahydrodipicolinate reductase: Bphyt_3383.
* (2S,4S)-4-Hydroxy-2,3,4,5-tetrahydrodipicolinate => 2,3,4,5-Tetrahydrodipicolinate. 2,3,4,5-Tetrahydrodipicolinate + NADP+ + H2O <=> (2S,4S)-4-Hydroxy-2,3,4,5-tetrahydrodipicolinate + NADPH + H+ (R04199, EC 1.17.1.8). Catalysed by 4-hydroxy-tetrahydrodipicolinate reductase: Bphyt_3383.

Other genes on the map
* Bphyt_6846: aspartate-semialdehyde dehydrogenase [K00133; EC 1.2.1.11]

Compounds on the reference map, across all species
S-Adenosyl-L-methionine; Pyruvate; L-Aspartate; Sulfate; L-Arginine; L-Serine; L-Tyrosine; L-Threonine; Adenylyl sulfate; L-Aspartate 4-semialdehyde; Isonocardicin A; 3-(4-Hydroxyphenyl)pyruvate; Nocardicin E; Nocardicin A; 4-Phospho-L-aspartate; (S)-4-Hydroxymandelate; 4-Hydroxyphenylglyoxylate; 2,3,4,5-Tetrahydrodipicolinate; N-Acetyl-L-2-amino-6-oxopimelate; L-4-Hydroxyphenylglycine; SQ 26180; Nocardicin C; Isonocardicin C; Nocardicin G; (2S,4S)-4-Hydroxy-2,3,4,5-tetrahydrodipicolinate; C20911; C20912; C20913; C20914; C20915; C20916; Tabtoxin; Tabtoxinine-beta-lactam; Isotabtoxin; Tabtoxinine-delta-lactam; N1-Acetyl-tabtoxinine-beta-lactam; Sulfazecin; MM 42842; 3alpha-Hydroxy-3-aminoacylmonobactamic acid

The pathway described above: Monobactam biosynthesis - Paraburkholderia phytofirmans PsJN
KEGG pathway bpy00261
Class: Metabolism > Biosynthesis of other secondary metabolites

Monobactams are beta-lactam antibiotics containing a monocyclic beta-lactam nucleus, which is structurally different from penicillin and cephalosporin core structures with another fused ring. This diagram shows biosynthesis of nocardicin A, a naturally occurring monobactam, via the pentapeptide formed by condensation of L-4-hydroxyphenylglycine (L-pHPG), L-arginine and L-serine. Other naturally occurring monobactams are also shown but the biosynthetic pathway is not yet fully characterized. Sulfazecin and other 3-aminomonobactamic acid derivatives are derived from serine or threonine, and tabtoxinine-beta-lactam is a phytotoxin. Aztreonam, a synthetic monobactam originally isolated as SQ 26,180 from Chromobacterium violaceum, is the first clinically used monobactam.

Related pathways
* Alanine, aspartate and glutamate metabolism; Glycine, serine and threonine metabolism; Lysine biosynthesis; Phenylalanine, tyrosine and tryptophan biosynthesis
